# Cysteine and methionine metabolism - Pyrolobus fumarii
KEGG pathway pfm00270
Organism: Pyrolobus fumarii (Prokaryotes > Archaea > Thermoproteota > Pyrolobus)
Projected from a reference pathway through KEGG orthologs, so not all of it need apply to this organism.
Class: Metabolism > Amino acid metabolism

Cysteine and methionine are sulfur-containing amino acids. Cysteine is synthesized from serine through different pathways in different organism groups. In bacteria and plants, cysteine is converted from serine (via acetylserine) by transfer of hydrogen sulfide. In animals, methionine-derived homocysteine is used as sulfur source and its condensation product with serine (cystathionine) is converted to cysteine. Cysteine is metabolized to pyruvate in multiple routes. Methionine is an essential amino acid, which animals cannot synthesize. In bacteria and plants, methionine is synthesized from aspartate. S-Adenosylmethionine (SAM), synthesized from methionine and ATP, is a methyl group donor in many important transfer reactions including DNA methylation for regulation of gene expression. SAM may also be used to regenerate methionine in the methionine salvage pathway.

[Methionine degradation (module M00035, complete in this genome)]
1) L-Methionine => S-Adenosyl-L-methionine. Orthophosphate + Diphosphate + S-Adenosyl-L-methionine <=> ATP + L-Methionine + H2O (R00177, EC 2.5.1.6). Catalysed by S-adenosylmethionine synthetase: Pyrfu_0151.
2) S-Adenosyl-L-methionine => S-Adenosyl-L-homocysteine. S-Adenosyl-L-methionine + DNA cytosine <=> S-Adenosyl-L-homocysteine + 5-Methylcytosine in DNA (R04858, EC 2.1.1.37). Catalysed by DNA (cytosine-5)-methyltransferase 1: Pyrfu_1018.
3) S-Adenosyl-L-homocysteine => L-Homocysteine. S-Adenosyl-L-homocysteine + H2O <=> Adenosine + L-Homocysteine (R00192, EC 3.13.2.1). Catalysed by adenosylhomocysteinase: Pyrfu_0368.
4) L-Serine + L-Homocysteine => L-Cystathionine. L-Serine + L-Homocysteine <=> L-Cystathionine + H2O (R01290, EC 4.2.1.22). Catalysed by cysteine synthase / O-phosphoserine sulfhydrylase / cystathionine beta-synthase: Pyrfu_1108.

[Further reactions]
* S-Adenosyl-L-methionine => S-Adenosylmethioninamine. S-Adenosyl-L-methionine + H+ <=> S-Adenosylmethioninamine + CO2 (R00178, EC 4.1.1.50). Catalysed by S-adenosylmethionine decarboxylase: Pyrfu_1370, Pyrfu_1006.
* S-Adenosylmethioninamine => 5'-Methylthioadenosine. S-Adenosylmethioninamine + Putrescine <=> 5'-Methylthioadenosine + Spermidine (R01920, EC 2.5.1.16). Catalysed by spermidine synthase: Pyrfu_1422.
* 5'-Methylthioadenosine => S-Methyl-5-thio-D-ribose 1-phosphate. 5'-Methylthioadenosine + Orthophosphate <=> Adenine + S-Methyl-5-thio-D-ribose 1-phosphate (R01402, EC 2.4.2.28). Catalysed by 5'-methylthioadenosine phosphorylase: Pyrfu_1703, Pyrfu_0948.
* L-Aspartate => 4-Phospho-L-aspartate. ATP + L-Aspartate <=> ADP + 4-Phospho-L-aspartate (R00480, EC 2.7.2.4). Catalysed by aspartate kinase: Pyrfu_1317.
* 4-Phospho-L-aspartate => L-Aspartate 4-semialdehyde. L-Aspartate 4-semialdehyde + Orthophosphate + NADP+ <=> 4-Phospho-L-aspartate + NADPH + H+ (R02291, EC 1.2.1.11). Catalysed by aspartate-semialdehyde dehydrogenase: Pyrfu_0875.
* O-Succinyl-L-homoserine => L-Cystathionine. O-Succinyl-L-homoserine + L-Cysteine <=> L-Cystathionine + Succinate (R03260, EC 2.5.1.48). Catalysed by cystathionine gamma-synthase: Pyrfu_0703.
* L-Homocysteine => L-Methionine. 5-Methyltetrahydropteroyltri-L-glutamate + L-Homocysteine <=> Tetrahydropteroyltri-L-glutamate + L-Methionine (R04405, EC 2.1.1.14). Catalysed by 5-methyltetrahydropteroyltriglutamate--homocysteine methyltransferase: Pyrfu_0288, Pyrfu_1926.
* O-Acetyl-L-serine + Hydrogen sulfide => L-Cysteine. O-Acetyl-L-serine + Hydrogen sulfide <=> L-Cysteine + Acetate (R00897, EC 2.5.1.47, 2.5.1.65). Catalysed by cysteine synthase: Pyrfu_0811; cysteine synthase / O-phosphoserine sulfhydrylase / cystathionine beta-synthase: Pyrfu_1108.
* O-Acetyl-L-homoserine => L-Homocysteine. O-Acetyl-L-homoserine + Thiosulfate + Thioredoxin + H+ <=> L-Homocysteine + Sulfite + Thioredoxin disulfide + Acetate (R02026). Catalysed by cystathionine gamma-synthase: Pyrfu_0703.
* O-Acetyl-L-homoserine => L-Cystathionine. O-Acetyl-L-homoserine + L-Cysteine <=> L-Cystathionine + Acetate (R03217, EC 2.5.1.48). Catalysed by cystathionine gamma-synthase: Pyrfu_0703.
* O-Succinyl-L-homoserine => 2-Oxobutanoate. O-Succinyl-L-homoserine + H2O <=> 2-Oxobutanoate + Succinate + Ammonia (R00999, EC 2.5.1.48). Catalysed by cystathionine gamma-synthase: Pyrfu_0703.
* O-Succinyl-L-homoserine => L-Homocysteine. O-Succinyl-L-homoserine + Hydrogen sulfide <=> L-Homocysteine + Succinate (R01288, EC 2.5.1.48). Catalysed by cystathionine gamma-synthase: Pyrfu_0703.
* 3-Sulfino-L-alanine => 3-Sulfinylpyruvate. 3-Sulfino-L-alanine + 2-Oxoglutarate <=> 3-Sulfinylpyruvate + L-Glutamate (R02619, EC 2.6.1.1). Catalysed by aspartate aminotransferase: Pyrfu_0606.
* L-Cysteine <=> Mercaptopyruvate. L-Cysteine + 2-Oxoglutarate <=> Mercaptopyruvate + Glutamate (R00896, EC 2.6.1.1). Catalysed by aspartate aminotransferase: Pyrfu_0606.
* L-Cysteate <=> 3-Sulfopyruvate. L-Cysteate + 2-Oxoglutarate <=> 3-Sulfopyruvate + L-Glutamate (R02433, EC 2.6.1.1). Catalysed by aspartate aminotransferase: Pyrfu_0606.
* L-Serine => O-Phospho-L-serine. ADP + L-Serine <=> AMP + O-Phospho-L-serine (R12342, EC 2.7.1.226). Catalysed by L-serine kinase (ADP): Pyrfu_0683.
* 3-Phosphonooxypyruvate <=> 3-Phospho-D-glycerate. 3-Phospho-D-glycerate + NAD+ <=> 3-Phosphonooxypyruvate + NADH + H+ (R01513, EC 1.1.1.95). Catalysed by D-3-phosphoglycerate dehydrogenase / 2-oxoglutarate reductase: Pyrfu_0690.
* O-Phospho-L-serine => L-Cysteine. O-Phospho-L-serine + Hydrogen sulfide <=> L-Cysteine + Orthophosphate (R07274, EC 2.5.1.47, 2.5.1.65). Catalysed by cysteine synthase: Pyrfu_0811; cysteine synthase / O-phosphoserine sulfhydrylase / cystathionine beta-synthase: Pyrfu_1108.
* (2R)-3-Sulfolactate <=> 3-Sulfopyruvate. (2R)-3-Sulfolactate + NAD+ <=> 3-Sulfopyruvate + NADH + H+ (R07136, EC 1.1.1.37). Catalysed by malate dehydrogenase: Pyrfu_0636.

[Compounds on the reference map, across all species]
S-Adenosyl-L-methionine; S-Adenosyl-L-homocysteine; Pyruvate; L-Alanine; L-Aspartate; Glutathione; Sulfate; L-Serine; L-Methionine; Sulfite; L-Cysteine; 2-Oxobutanoate; L-Homocysteine; 5'-Methylthioadenosine; 3-Phospho-D-glycerate; L-Homoserine; Hydrogen sulfide; Methanethiol; L-Aspartate 4-semialdehyde; L-Cystine; L-Cysteate; 3-Sulfino-L-alanine; D-Cysteine; Mercaptopyruvate; O-Acetyl-L-serine; O-Phospho-L-serine; O-Acetyl-L-homoserine; O-Succinyl-L-homoserine; S-Adenosylmethioninamine; 4-Methylthio-2-oxobutanoic acid; 1-Aminocyclopropane-1-carboxylate; L-Homocystine; Thiocysteine; Dehydroalanine; L-Cystathionine; (S)-2-Aminobutanoate; L-Methionine S-oxide; 4-Phospho-L-aspartate; 5-Methylthio-D-ribose; N-Formylmethionine; 3-Phosphonooxypyruvate; S-Inosyl-L-homocysteine; S-Ribosyl-L-homocysteine; S-Methyl-5-thio-D-ribose 1-phosphate; S-Methyl-5-thio-D-ribulose 1-phosphate; Nicotianamine; Aminoacyl-L-methionine; S-Glutathionyl-L-cysteine; 3-Sulfinylpyruvate; 3-Sulfopyruvate; 3-Mercaptolactate; S-Sulfo-L-cysteine; Ethylene; 3-(Methylthio)propanoate; Sulfur dioxide; 1-Deoxy-D-xylulose 5-phosphate; HSO3-; (S)-3-Sulfolactate; (2R)-3-Sulfolactate; 1,2-Dihydroxy-5-(methylthio)pent-1-en-3-one; 2,3-Diketo-5-methylthiopentyl-1-phosphate; 2-Hydroxy-3-keto-5-methylthiopentenyl-1-phosphate; N-Acyl-L-homoserine lactone; 5'-S-Methyl-5'-thioinosine; gamma-L-Glutamyl-L-2-aminobutyrate; Ophthalmate; S-Methyl-1-thio-D-xylulose 5-phosphate

[Modules complete in this genome]
* Methionine degradation (M00035)

[Related pathways]
* Glycolysis / Gluconeogenesis; Alanine, aspartate and glutamate metabolism; Glycine, serine and threonine metabolism; Valine, leucine and isoleucine biosynthesis; Glutathione metabolism; Pyruvate metabolism; Propanoate metabolism; Pantothenate and CoA biosynthesis; Terpenoid backbone biosynthesis; Sulfur metabolism
